Organism: Trifolium pratense
Source: MapMan bin assignment (PLAZA 5.0)

Lipid transporter (2):
TPR.G1467 TPR.G37010

MapMan bin: External stimuli response > symbiont > solute transport
Identifier: 26.10.4
Parent bin: External stimuli response > symbiont
Child terms with annotated genes: External stimuli response > symbiont > solute transport > lipid transporter (STR) (2)
